Nitrogen metabolism in Methanocella paludicola (strain DSM 17711 / JCM 13418 / NBRC 101707 / SANAE)
Subsystem of Path2Models BMID000000141079, a genome-scale metabolic model of Methanocella paludicola (strain DSM 17711 / JCM 13418 / NBRC 101707 / SANAE). It holds 10 reactions and 19 genes.
The model assigns no subsystems; reactions are grouped by the KEGG pathway of their KEGG reaction, so a group may be only a fragment of its pathway. Arrows are two-way because the pipeline did not curate directions.

1. L-Glutamate:ammonia ligase (ADP-forming) (MNXR32767_i), EC 6.3.1.2
   H(+) + L-glutamine zwitterion + ADP + phosphate ⇌ NH4(+) + ATP + L-glutamate  (intracellular)
   Genes: glnA or glnA or glnA or MetaCyc_GI7G_2517_MONOMER or MetaCyc_GI7G_2533_MONOMER or MetaCyc_GI7G_3027_MONOMER
   KEGG R00253

2. L-Glutamate:NADP+ oxidoreductase (transaminating) (MNXR31609_i), EC 1.4.1.13
   H(+) + 2-oxoglutarate + L-glutamine zwitterion + NADPH ⇌ NADP(+) + 2 L-glutamate  (intracellular)
   Genes: gltA or MCP_RS04075 or MCP_RS05660 or MCP_RS07325 or MCP_RS12340 or MetaCyc_GI7G_1011_MONOMER
   KEGG R00114

3. L-glutamate:NAD+ oxidoreductase (transaminating) (MNXR31608_i), EC 1.4.1.14
   H(+) + NADH(2-) + 2-oxoglutarate + L-glutamine zwitterion ⇌ NAD(+) + 2 L-glutamate  (intracellular)
   Genes: gltA or MCP_RS04075 or MCP_RS05660 or MCP_RS07325 or MCP_RS12340 or MetaCyc_GI7G_1011_MONOMER
   KEGG R00093

4. L-glutamate:NAD+ oxidoreductase (deaminating) (MNXR32818_i), EC 1.4.1.2, 1.4.1.3, 1.4.1.4
   H2O + NAD(+) + L-glutamate ⇌ H(+) + NADH(2-) + NH4(+) + 2-oxoglutarate  (intracellular)
   Genes: MCP_RS04075 or gltA or MCP_RS05660 or MCP_RS07325
   KEGG R00243

5. L-Glutamate:NADP+ oxidoreductase (deaminating) (MNXR33333_i), EC 1.4.1.13, 1.4.1.2, 1.4.1.3, 1.4.1.4
   H2O + NADP(+) + L-glutamate ⇌ H(+) + NH4(+) + 2-oxoglutarate + NADPH  (intracellular)
   Genes: MCP_RS04075 or gltA or MCP_RS05660 or MCP_RS07325 or MetaCyc_GI7G_1011_MONOMER or MetaCyc_GI7G_811_MONOMER
   KEGG R00248

6. L-glutamate:ferredoxin oxidoreductase (transaminating) (MNXR35431_i), EC 1.4.7.1
   2 H(+) + 2 reduced ferredoxin + 2-oxoglutarate + L-glutamine zwitterion ⇌ 2 oxidized ferredoxin + 2 L-glutamate  (intracellular)
   Genes: MetaCyc_GI7G_1011_MONOMER
   KEGG R00021

7. reduced ferredoxin:dinitrogen oxidoreductase (ATP-hydrolysing) (MNXR56267_i), EC 1.18.6.1
   8 H(+) + 8 reduced ferredoxin + 16 H2O + 16 ATP + dinitrogen ⇌ 2 NH4(+) + 8 oxidized ferredoxin + 16 ADP + 16 phosphate + H2  (intracellular)
   Genes: cfbC or MCP_RS04645 or MCP_RS14665 or MetaCyc_GI7G_376_MONOMER or MetaCyc_GI7G_924_MONOMER
   KEGG R05185

8. Reduced flavodoxin:dinitrogen oxidoreductase (ATP-hydrolysing) (MNXR59798_i), EC 1.19.6.1
   H2O + ATP + 6 a reduced flavodoxin + dinitrogen ⇌ 2 NH4(+) + 6 an oxidized flavodoxin + ADP + phosphate  (intracellular)
   Genes: MCP_RS14665 or cfbC or MCP_RS04645
   KEGG R05186

9. ammonia:NAD+ oxidoreductase (MNXR7368_i), EC 1.7.1.10, 1.7.99.1
   2 H(+) + NADH(2-) + hydroxylamine ⇌ NH4(+) + H2O + NAD(+)  (intracellular)
   Genes: MetaCyc_GI7G_2814_MONOMER
   KEGG R00143

10. carbonate hydro-lyase (carbon-dioxide-forming) (MNXR2856_i), EC 1.6.5.4, 4.2.1.1
   H(+) + bicarbonate ⇌ CO(2) + H2O  (intracellular)
   Genes: MCP_RS12170 or MetaCyc_GI7G_2457_MONOMER
   KEGG R00132, R10092